Dimethylallyl diphosphate biosynthesis in Actinopolyspora mortivallis

Class: Isoprenoid biosynthesis. Proteins placed by automatic annotation (unreviewed entries).

Sub-pathway: dimethylallyl diphosphate from (2E)-4-hydroxy-3-methylbutenyl diphosphate
Step 1 of 1: 4-hydroxy-3-methylbut-2-enyl diphosphate reductase (EC 1.17.7.4). Genes: ispH (CEP50_03510, A0A2T0H0K5)
  isopentenyl diphosphate + 2 oxidized [2Fe-2S]-[ferredoxin] + H2O = (2E)-4-hydroxy-3-methylbut-2-enyl diphosphate + 2 reduced [2Fe-2S]-[ferredoxin] + 2 H(+) [RHEA:24488]
  dimethylallyl diphosphate + 2 oxidized [2Fe-2S]-[ferredoxin] + H2O = (2E)-4-hydroxy-3-methylbut-2-enyl diphosphate + 2 reduced [2Fe-2S]-[ferredoxin] + 2 H(+) [RHEA:24825]

Sub-pathway: dimethylallyl diphosphate from isopentenyl diphosphate
Step 1 of 1: isopentenyl-diphosphate Delta-isomerase (EC 5.3.3.2). Genes: idi (CEP50_14070, A0A2T0GUD7)
  isopentenyl diphosphate = dimethylallyl diphosphate [RHEA:23284]
